CTP biosynthesis via de novo pathway in Cohnella fermenti

Class: Pyrimidine metabolism. Proteins placed by automatic annotation (unreviewed entries).

Sub-pathway: UDP from UMP (UMPK route)
Step 1 of 1: UMP kinase (EC 2.7.4.22). Genes: pyrH (E6C55_08970, A0A4S4C0Z1)
  UMP + ATP = UDP + ADP [RHEA:24400]

Sub-pathway: CTP from UDP
Step 2 of 2: CTP synthase (glutamine hydrolyzing) (EC 6.3.4.2). Genes: pyrG (E6C55_08505, A0A4S4C251)
  UTP + L-glutamine + ATP + H2O = CTP + L-glutamate + ADP + phosphate + 2 H(+) [RHEA:26426]
  L-glutamine + H2O = L-glutamate + NH4(+) [RHEA:15889]
  UTP + NH4(+) + ATP = CTP + ADP + phosphate + 2 H(+) [RHEA:16597]
